# Enterobacter ludwigii EL-TMU

Carbohydrate-active enzymes of this genome, by CAZy family (locus or protein name [GenBank protein]).
Taxonomy ID: 299767
Lineage: cellular organisms; Bacteria; Pseudomonadati; Pseudomonadota; Gammaproteobacteria; Enterobacterales; Enterobacteriaceae; Enterobacter; Enterobacter cloacae complex
Glycoside Hydrolases (GH) in 75 proteins; GlycosylTransferases (GT) in 43 proteins; Polysaccharide Lyases (PL) in 1 proteins; Carbohydrate Esterases (CE) in 6 proteins; Carbohydrate-Binding Modules (CBM) in 14 proteins

GH1
  KPL62_18715 (BglA) [XDN91144.1]
  KPL62_17715 [XDN90960.1]
  KPL62_18375 [XDN91085.1]
  KPL62_16455 [XDN90729.1]
  KPL62_00260 [XDN91975.1]
  KPL62_07050 [XDN93233.1]
  KPL62_18220 [XDN91056.1]
GH2
  KPL62_05005 [XDN92855.1]
GH3
  KPL62_08685 (NagZ) [XDN93536.1]
  KPL62_09365 [XDN93661.1]
  KPL62_15220 (BglX) [XDN90502.1]
GH4
  KPL62_09135 [XDN93620.1]
  KPL62_00100 [XDN91944.1]
  KPL62_16670 [XDN90772.1]
GH5
  KPL62_02725 [XDN92427.1]
GH5+CBM35
  KPL62_18380 [XDN91086.1]
GH8
  KPL62_21780 (BcsZ) [XDN94227.1]
  KPL62_21820 [XDN91722.1]
GH13
  KPL62_11200 (TreY) [XDN94003.1]
  KPL62_00790 [XDN92076.1]
  KPL62_02295 (TreC) [XDN92352.1]
  KPL62_11915 [XDN89909.1]
  KPL62_10750 [XDN93920.1]
  KPL62_13890 (AmyA) [XDN90271.1]
GH18
  KPL62_08975 [XDN93589.1]
GH19+CBM73
  KPL62_07425 [XDN93306.1]
GH20
  KPL62_02315 [XDN92355.1]
GH23
  KPL62_07420 (IagB) [XDN93305.1]
  KPL62_03220 (SltY) [XDN92518.1]
  KPL62_13075 (EmtA) [XDN90125.1]
  KPL62_19035 (MltC) [XDN94202.1]
  KPL62_16805 (MltF) [XDN90799.1]
GH23+CBM50+CBM50
  KPL62_04220 (MltD) [XDN92703.1]
GH24
  KPL62_19570 [XDN91302.1]
  KPL62_21715 (fragment) [XDN91703.1]
GH26
  KPL62_08835 [XDN93564.1]
GH31
  KPL62_00400 (YicI) [XDN92002.1]
  KPL62_07075 [XDN93238.1]
  KPL62_22660 [XDN91868.1]
GH32
  KPL62_02685 [XDN92420.1]
  KPL62_11315 [XDN94022.1]
  KPL62_02675 [XDN92418.1]
GH36
  KPL62_22555 [XDN91847.1]
  KPL62_19925 [XDN91371.1]
GH37
  KPL62_21700 [XDN91700.1]
  KPL62_13055 [XDN90121.1]
GH38
  KPL62_02275 [XDN92348.1]
  KPL62_06590 (MngB) [XDN93149.1]
GH42
  KPL62_08140 [XDN93436.1]
GH43
  KPL62_03755 [XDN92620.1]
GH43+CBM91
  KPL62_05695 [XDN92986.1]
  KPL62_02385 [XDN92368.1]
GH53
  KPL62_08135 [XDN93435.1]
GH65
  KPL62_11880 [XDN89902.1]
GH73
  KPL62_14225 (FlgJ) [XDN90330.1]
  KPL62_08550 (FlgJ) [XDN93511.1]
GH77
  KPL62_21215 (MalQ) [XDN91611.1]
GH88
  KPL62_19265 [XDN91245.1]
GH102
  KPL62_18090 (MltA) [XDN91033.1]
GH103
  KPL62_17635 (MltB) [XDN90945.1]
GH105
  KPL62_13500 [XDN90204.1]
GH127
  KPL62_00720 [XDN92063.1]
GH154
  KPL62_19275 [XDN91247.1]
GH186
  KPL62_08395 (MdoG) [XDN93480.1]
  KPL62_10815 [XDN93932.1]
GHnc
  KPL62_00795 [XDN92077.1]
  KPL62_23190 [XDN94245.1]
  KPL62_00130 [XDN91950.1]
  KPL62_08635 (YceG) [XDN93527.1]
GT2
  KPL62_00590 [XDN92038.1]
  KPL62_14805 [XDN90424.1]
  KPL62_00510 [XDN92023.1]
  KPL62_08400 (MdoH) [XDN93481.1]
  KPL62_21790 (BcsA) [XDN91717.1]
  KPL62_19125 (PgaC) [XDN91219.1]
  KPL62_00550 [XDN92031.1]
  KPL62_21595 (ArnC) [XDN94221.1]
  KPL62_14915 (WcaE) [XDN90445.1]
  KPL62_21520 [XDN91670.1]
  KPL62_14935 (WcaA) [XDN90449.1]
  KPL62_00520 [XDN92025.1]
GT4
  KPL62_00530 [XDN92027.1]
  KPL62_00525 [XDN92026.1]
  KPL62_14860 (WcaL) [XDN90435.1]
  KPL62_14890 (WcaI) [XDN90441.1]
GT5
  KPL62_21255 (GlgA) [XDN91618.1]
GT9
  KPL62_00560 (RfaC) [XDN92033.1]
  KPL62_00535 (RfaQ) [XDN92028.1]
  KPL62_00565 (RfaF) [XDN92034.1]
  KPL62_00585 [XDN94039.1]
  KPL62_08930 [XDN93580.1]
GT19
  KPL62_04070 (LpxB) [XDN92680.1]
GT20
  KPL62_13620 (OtsA) [XDN90226.1]
GT26
  KPL62_22110 (RffM) [XDN91768.1]
GT28
  KPL62_03655 (MurG) [XDN92601.1]
GT30
  KPL62_00515 (WaaA) [XDN92024.1]
GT35
  KPL62_21250 (GlgP) [XDN91617.1]
  KPL62_21220 (MalP) [XDN91612.1]
GT51
  KPL62_03915 (MrcB) [XDN92649.1]
  KPL62_20245 (MtgA) [XDN91431.1]
  KPL62_21120 (MrcA) [XDN91592.1]
  KPL62_16655 (PbpC) [XDN90769.1]
GT56
  KPL62_22120 [XDN91770.1]
GT83
  KPL62_21580 (ArnT) [XDN91682.1]
GT111
  KPL62_14800 [XDN90423.1]
GT118
  KPL62_14815 [XDN90426.1]
GT119
  KPL62_03650 (FtsW) [XDN92600.1]
  KPL62_06245 (MrdB) [XDN93092.1]
GT120
  KPL62_22115 (WzyE) [XDN91769.1]
GT121
  KPL62_00545 [XDN92030.1]
GTnc
  KPL62_14925 (WcaC) [XDN90447.1]
  KPL62_14830 (PseG) [XDN90429.1]
PL22
  KPL62_18295 [XDN91070.1]
CE4
  KPL62_08055 (PuuE) [XDN93420.1]
CE4+GH153
  KPL62_19120 (PgaB) [XDN91218.1]
CE8
  KPL62_06765 [XDN93177.1]
CE9
  KPL62_19900 (NagA) [XDN91366.1]
  KPL62_06395 (NagA) [XDN93113.1]
CE11
  KPL62_03685 (LpxC) [XDN92607.1]
CBM34+GH13
  KPL62_04690 (MalZ) [XDN92793.1]
CBM48+GH13
  KPL62_11205 (TreZ) [XDN94004.1]
  KPL62_11195 (GlgX) [XDN94002.1]
  KPL62_21270 (GlgB) [XDN91621.1]
  KPL62_21265 (GlgX) [XDN91620.1]
CBM50
  KPL62_17850 (NlpD) [XDN90987.1]
  KPL62_13410 (MepM) [XDN90188.1]
  KPL62_05590 (LysM) [XDN92966.1]
  KPL62_18645 [XDN91131.1]